Organism: Blastochloris viridis ATCC 19567, genome GCF_001402875.1 (Alphaproteobacteria); 5 of 8 orthologous groups of one pathway present.

- UbiE, Ubiquinone/menaquinone biosynthesis C-methylase UbiE/MenG (COG2226): BVIR_RS00755 (WP_082416516.1, 260 aa), BVIR_RS00785 (WP_055036016.1, 219 aa), BVIR_RS01440 (WP_055036124.1, 289 aa), BVIR_RS01890 (WP_055036184.1, 332 aa), BVIR_RS02755 (WP_055038629.1, 241 aa), BVIR_RS03175 (WP_236823677.1, 324 aa), BVIR_RS04285 (WP_055036584.1, 228 aa), BVIR_RS04730 (WP_055036658.1, 213 aa), BVIR_RS10050 (WP_055037544.1, 279 aa), BVIR_RS11705 (WP_055037826.1, 218 aa), BVIR_RS12550 (WP_055037968.1, 213 aa), BVIR_RS15480 (WP_055038959.1, 257 aa), BVIR_RS16230 (WP_082416626.1, 279 aa)
- BioF, 7-keto-8-aminopelargonate synthetase (COG0156; EC 2.3.1.47): BVIR_RS02745 (WP_055036330.1, 409 aa)
- BioA, Adenosylmethionine-8-amino-7-oxononanoate aminotransferase (COG0161; EC 2.6.1.62): BVIR_RS09240 (WP_055037412.1, 459 aa), BVIR_RS13200 (WP_145911961.1, 444 aa), BVIR_RS13865 (WP_055038908.1, 457 aa)
- BioB, Biotin synthase (COG0502; EC 2.8.1.6): BVIR_RS08005 (WP_055037212.1, 330 aa)
- BirA2, Biotin-protein ligase (COG0340; EC 6.3.4.15): BVIR_RS06485 (WP_055036960.1, 266 aa)
Not found in this genome: CypX (COG2124), BioW (COG1424), BioD (COG0132)

Pathway or system: Biotin biosynthesis.
